Path2Models BMID000000140944: Fatty acid biosynthesis
Organism: Giardia intestinalis (strain ATCC 50803 / WB clone C6)
4 reactions and 5 genes.
The model assigns no subsystems; reactions are grouped by the KEGG pathway of their KEGG reaction, so a group may be only a fragment of its pathway. Arrows are two-way because the pipeline did not curate directions.

reaction | equation | compartment | EC | gene rule | PMID
MNXR2003_i: Palmitate:CoA ligase (AMP-forming) | diphosphate(3-) + AMP + palmitoyl-CoA <-> palmitate + CoA + ATP | intracellular | 6.2.1.12, 6.2.1.3 | GL50803_30476 or GL50803_9062 | -
MNXR192_i: R07763 | H(+) + 3-Oxostearoyl-[acp] + NADPH <-> 3-Hydroxyoctadecanoyl-[acp] + NADP(+) | intracellular | 1.1.1.100 | GL50803_14626 | -
MNXR148_i: R07764 | H2O + (2E)-Octadecenoyl-[acp] <-> 3-Hydroxyoctadecanoyl-[acp] | intracellular | 4.2.1.134 | GL50803_7512 | -
MNXR1839_i: R07765 | H(+) + NADH(2-) + (2E)-Octadecenoyl-[acp] <-> Octadecanoyl-[acyl-carrier protein] + NAD(+) | intracellular | 1.3.1.93 | GL50803_88581 | -

Genes: GL50803_30476, GL50803_9062, GL50803_14626, GL50803_7512, GL50803_88581